# SPOAN syndrome

Organism: Mus musculus
Source: Rat Genome Database disease ontology annotations
Evidence codes: ISO sequence orthology

A neurodegenerative disease characterized by spastic paraplegia, axonal neuropathy, dysarthria, acoustic startle, and congenital optical atrophy and that has material basis in homozygous mutation in the KLC2 gene on chromosome 11q13.2.

Genes annotated directly (1):
- Klc2 (kinesin light chain 2): ISO from CTD; ISO from OMIM; ISO from ClinVar PMID:25741868

Identifier: DOID:0060491
Synonyms: KLC2-RELATED CONDITION; spastic paraplegia, optic atrophy, and neuropathy; spastic paraplegia, optic atrophy, and neuropathy syndrome; spastic paraplegia, optic atropy, and neuropathy; spastic paraplegia, optic atropy, and neuropathy syndrome
Parent terms: is a autosomal recessive disease; is a syndrome; is a motor peripheral neuropathy; is a optic atrophy; is a paraplegia
